One subsystem of EMBL GEMs Ketogulonicigenium vulgare WSH 001, a genome-scale metabolic model of Ketogulonicigenium vulgare WSH 001: 7 reactions and 7 genes.
The model file names no subsystems; reactions are grouped by the subsystem or pathway that their identifiers have in BiGG, VMH, KEGG or MetaCyc, so a group may be only a fragment of its pathway.

1. D-serine dehydrogenase
   Nicotinamide adenine dinucleotide phosphate + D-Serine <=> 2-Aminomalonate semialdehyde + H+ + Nicotinamide adenine dinucleotide phosphate - reduced  (cytosol)
   Genes: YP_005795176.1

2. L-serine dehydrogenase, EC 1.1.1.276
   Nicotinamide adenine dinucleotide phosphate + L-Serine <=> 2-Aminomalonate semialdehyde + H+ + Nicotinamide adenine dinucleotide phosphate - reduced  (cytosol)
   Genes: YP_005795176.1

3. Glycerate kinase, EC 2.7.1.31
   ATP + (R)-Glycerate => D-Glycerate 2-phosphate + ADP + H+  (cytosol)
   Genes: YP_005794919.1

4. Phosphoglycerate dehydrogenase, EC 1.1.1.95
   3-Phospho-D-glycerate + Nicotinamide adenine dinucleotide => 3-Phosphohydroxypyruvate + H+ + Nicotinamide adenine dinucleotide - reduced  (cytosol)
   Genes: YP_005796193.1 or YP_005796768.1

5. Phosphoserine transaminase, EC 2.6.1.52
   3-Phosphohydroxypyruvate + L-Glutamate => 2-Oxoglutarate + O-Phospho-L-serine  (cytosol)
   Genes: YP_005796192.1

6. Phosphoserine phosphatase (L-serine), EC 3.1.3.3
   H2O + O-Phospho-L-serine => Phosphate + L-Serine  (cytosol)
   Genes: YP_005796184.1

7. L-serine deaminase, EC 4.3.1.19
   L-Serine => Ammonium + Pyruvate  (cytosol)
   Genes: YP_005796278.1

Genes: YP_005795176.1, YP_005794919.1, YP_005796193.1, YP_005796768.1, YP_005796192.1, YP_005796184.1, YP_005796278.1

Subsystem: Glycine and Serine Metabolism